# Proteasome - Penicillium digitatum
KEGG pathway pdp03050
Organism: Penicillium digitatum (Eukaryotes > Fungi > Ascomycetes > Eurotiomycetes)
Derived from the reference map by orthology, which does not show that the pathway is active here.
Class: Genetic Information Processing > Folding, sorting and degradation

The proteasome is a protein-destroying apparatus involved in many essential cellular functions, such as regulation of cell cycle, cell differentiation, signal transduction pathways, antigen processing for appropriate immune responses, stress signaling, inflammatory responses, and apoptosis. It is capable of degrading a variety of cellular proteins in a rapid and timely fashion and most substrate proteins are modified by ubiquitin before their degradation by the proteasome. The proteasome is a large protein complex consisting of a proteolytic core called the 20S particle and ancillary factors that regulate its activity in various ways. The most common form is the 26S proteasome containing one 20S core particle and two 19S regulatory particles that enable the proteasome to degrade ubiquitinated proteins by an ATP-dependent mechanism. Another form is the immunoproteasome containing two 11S regulatory particles, PA28 alpha and PA28 beta, which are induced by interferon gamma under the conditions of intensified immune response. Other regulatory particles include PA28 gamma and PA200. Although PA28 gamma also belongs to a family of activators of the 20S proteasome, it is localized within the nucleus and forms a homoheptamer. PA28 gamma has been implicated in the regulation of cell cycle progression and apoptosis. PA200 has been identified as a large nuclear protein that stimulates proteasomal hydrolysis of peptides.

## Genes
PDIP_00880: Proteasome regulatory particle subunit (RpnC), putative [K03033]
PDIP_45760: 26S proteasome non-ATPase regulatory subunit Nas2, putative [K06693]
PDIP_09130: Proteasome regulatory particle subunit (RpnE), putative [K03035]
PDIP_69090: Proteasome regulatory particle subunit (RpnF), putative [K03036]
PDIP_36620: hypothetical protein [K03037]
PDIP_34630: 26S proteasome regulatory particle subunit Rpn8, putative [K03038]
PDIP_45590: Putative 26S proteosomal regulatory subunit [K03039]
PDIP_72260: Proteasome regulatory particle subunit (RpnK), putative [K03030]
PDIP_08510: Proteasome regulatory particle subunit (RpnL), putative [K03031]
PDIP_06110: hypothetical protein [K10881]
PDIP_04810: 26S proteasome regulatory subunit S5A [K03029]
PDIP_60100: 26S proteasome regulatory subunit Mts4, putative [K03028]
PDIP_88350: 26S proteasome regulatory subunit Rpn2, putative [K03032]
PDIP_30400: hypothetical protein [K06691]
PDIP_06950: hypothetical protein [K03061]
PDIP_53120: Proteasome regulatory particle subunit Rpt2, putative [K03062]
PDIP_14900: Proteasome regulatory particle subunit Rpt6, putative [K03066]
PDIP_68600: Proteasome regulatory particle subunit Rpt4, putative [K03064]
PDIP_69240: Proteasome regulatory particle subunit Rpt5, putative [K03065]
PDIP_29640: Proteasome regulatory particle subunit Rpt3, putative [K03063]
PDIP_33880: Proteasome activator subunit 4, putative [K06699]
PDIP_29750: hypothetical protein [K02730; EC 3.4.25.1]
PDIP_23020: Proteasome subunit alpha type [K02726; EC 3.4.25.1]
PDIP_35840: Proteasome subunit alpha type [K02728; EC 3.4.25.1]
PDIP_48050: Proteasome component Pre6, putative [K02731; EC 3.4.25.1]
PDIP_10930: Proteasome component Pup2, putative [K02729; EC 3.4.25.1]
PDIP_18250: Proteasome subunit alpha type [K02725; EC 3.4.25.1]
PDIP_68110: Proteasome subunit alpha type 3, putative [K02727; EC 3.4.25.1]
PDIP_58170: Proteasome subunit beta type [K02738; EC 3.4.25.1]
PDIP_37240: Proteasome subunit beta type [K02739; EC 3.4.25.1]
PDIP_12490: hypothetical protein [K02735; EC 3.4.25.1]
PDIP_12420: Proteasome subunit beta type [K02734; EC 3.4.25.1]
PDIP_32560: Proteasome subunit beta type [K02737; EC 3.4.25.1]
PDIP_68200: hypothetical protein [K02732; EC 3.4.25.1]
PDIP_68220: Proteasome subunit beta type [K02736; EC 3.4.25.1]
PDIP_57450: 20S proteasome maturation protein Ump1, putative [K11599]
